Terpenoid backbone biosynthesis - Thiovibrio sp. Mzg5
KEGG pathway thiv00900
Organism: Thiovibrio sp. Mzg5
Projected from a reference pathway through KEGG orthologs, so not all of it need apply to this organism.
Only part of this genome's gene assignments is listed here.
Class: Metabolism > Metabolism of terpenoids and polyketides

[C10-C20 isoprenoid biosynthesis, bacteria (module M00364, partly present)]
(1) Dimethylallyl diphosphate + Isopentenyl diphosphate => Geranyl diphosphate. Dimethylallyl diphosphate + Isopentenyl diphosphate <=> Diphosphate + Geranyl diphosphate (R01658, EC 2.5.1.1). Catalysed by geranylgeranyl diphosphate synthase, type II: MDB5_10570.
(2) Geranyl diphosphate + Isopentenyl diphosphate => trans,trans-Farnesyl diphosphate. Geranyl diphosphate + Isopentenyl diphosphate <=> Diphosphate + trans,trans-Farnesyl diphosphate (R02003, EC 2.5.1.10). Catalysed by geranylgeranyl diphosphate synthase, type II: MDB5_10570.
(3) trans,trans-Farnesyl diphosphate + Isopentenyl diphosphate => Geranylgeranyl diphosphate. trans,trans-Farnesyl diphosphate + Isopentenyl diphosphate <=> Diphosphate + Geranylgeranyl diphosphate (R02061, EC 2.5.1.29). Catalysed by geranylgeranyl diphosphate synthase, type II: MDB5_10570.
